Organism: Utricularia gibba
Source: MapMan bin assignment (PLAZA 5.0)

Genes assigned to this bin (2):
- unitig_22.g6591
- unitig_26.g9370

MapMan bin: RNA biosynthesis > RNA polymerase II-dependent transcription > RNA polymerase-II phosphorylation/dephosphorylation > group-I phosphatase
Identifier: 15.3.2.2
Parent bin: RNA biosynthesis > RNA polymerase II-dependent transcription > RNA polymerase-II phosphorylation/dephosphorylation
